Organism: Lonicera japonica
Source: MapMan bin assignment (PLAZA 5.0)

Genes assigned to this bin (2):
- Lj2A344G38
- Lj1C1147G9

MapMan bin: Carbohydrate metabolism > nucleotide sugar biosynthesis > UDP-N-acetylglucosamine biosynthesis > de novo biosynthesis > UDP-N-acetylglucosamine pyrophosphorylase
Identifier: 3.13.9.1.4
Parent bin: Carbohydrate metabolism > nucleotide sugar biosynthesis > UDP-N-acetylglucosamine biosynthesis > de novo biosynthesis
